Pathway: Pyruvate metabolism - Variibacter gotjawalensis
KEGG pathway vgo00620
Organism: Variibacter gotjawalensis (Prokaryotes > Bacteria > Alphaproteobacteria > Variibacter)
Genes are placed on KEGG's reference pathway by orthology. The organism may not use every step.
Class: Metabolism > Carbohydrate metabolism

Pyruvate oxidation, pyruvate => acetyl-CoA (module M00307, complete in this genome):
(1) Pyruvate + Thiamin diphosphate => 2-(alpha-Hydroxyethyl)thiamine diphosphate. Pyruvate + Thiamin diphosphate <=> 2-(alpha-Hydroxyethyl)thiamine diphosphate + CO2 (R00014, EC 1.2.4.1). Catalysed by pyruvate dehydrogenase E1 component subunit alpha: acoA_2 (GJW-30_1_02977); pyruvate dehydrogenase E1 component subunit beta: bfmBAB_2 (GJW-30_1_02979); pyruvate dehydrogenase E1 component: aceE (GJW-30_1_00126).
(2) 2-(alpha-Hydroxyethyl)thiamine diphosphate + Enzyme N6-(lipoyl)lysine <=> [Dihydrolipoyllysine-residue acetyltransferase] S-acetyldihydrolipoyllysine + Thiamin diphosphate (R03270, EC 1.2.4.1). Catalysed by pyruvate dehydrogenase E1 component subunit alpha: acoA_2; pyruvate dehydrogenase E1 component subunit beta: bfmBAB_2; pyruvate dehydrogenase E1 component: aceE.
(3) [Dihydrolipoyllysine-residue acetyltransferase] S-acetyldihydrolipoyllysine <=> Acetyl-CoA + Enzyme N6-(dihydrolipoyl)lysine. Acetyl-CoA + Enzyme N6-(dihydrolipoyl)lysine <=> CoA + [Dihydrolipoyllysine-residue acetyltransferase] S-acetyldihydrolipoyllysine (R02569, EC 2.3.1.12). Catalysed by pyruvate dehydrogenase E2 component (dihydrolipoyllysine-residue acetyltransferase): pdhC (GJW-30_1_02982).
  Alternative to steps 1-3: Pyruvate => Acetyl-CoA. Pyruvate + CoA + NAD+ <=> Acetyl-CoA + CO2 + NADH + H+ (R00209, EC 1.2.1.104). Catalysed by pyruvate dehydrogenase E1 component subunit alpha: acoA_2; pyruvate dehydrogenase E1 component subunit beta: bfmBAB_2; pyruvate dehydrogenase E1 component: aceE; dihydrolipoyl dehydrogenase: lpd3 (GJW-30_1_01217), lpd (GJW-30_1_02985); pyruvate dehydrogenase E2 component (dihydrolipoyllysine-residue acetyltransferase): pdhC. Alternatively: 2 Reduced ferredoxin + Acetyl-CoA + CO2 + 2 H+ <=> 2 Oxidized ferredoxin + Pyruvate + CoA (R01196, EC 1.2.7.11). Catalysed by 2-oxoglutarate/2-oxoacid ferredoxin oxidoreductase subunit alpha: korA (GJW-30_1_03564); 2-oxoglutarate/2-oxoacid ferredoxin oxidoreductase subunit beta: korB (GJW-30_1_03566).
(4) Enzyme N6-(dihydrolipoyl)lysine <=> Enzyme N6-(lipoyl)lysine. Enzyme N6-(dihydrolipoyl)lysine + NAD+ <=> Enzyme N6-(lipoyl)lysine + NADH + H+ (R07618, EC 1.8.1.4). Catalysed by dihydrolipoyl dehydrogenase: lpd3, lpd.

CAM (Crassulacean acid metabolism), dark (module M00168, complete in this genome):
(1) Phosphoenolpyruvate + CO2 => Oxaloacetate. Orthophosphate + Oxaloacetate <=> H2O + Phosphoenolpyruvate + CO2 (R00345, EC 4.1.1.31). Catalysed by phosphoenolpyruvate carboxylase: ppc (GJW-30_1_02606).
(2) Oxaloacetate <=> (S)-Malate. (S)-Malate + NAD+ <=> Oxaloacetate + NADH + H+ (R00342, EC 1.1.1.37). Catalysed by malate dehydrogenase: mdh (GJW-30_1_01225).

CAM (Crassulacean acid metabolism), light (module M00169, complete in this genome):
(1) (S)-Malate <=> Pyruvate + CO2. (S)-Malate + NADP+ <=> Pyruvate + CO2 + NADPH + H+ (R00216, EC 1.1.1.40). Catalysed by malate dehydrogenase (oxaloacetate-decarboxylating)(NADP+): dme (GJW-30_1_03478).
(2) Pyruvate <=> Phosphoenolpyruvate. ATP + Pyruvate + Orthophosphate <=> AMP + Phosphoenolpyruvate + Diphosphate (R00206, EC 2.7.9.1). Catalysed by pyruvate, orthophosphate dikinase: ppdK (GJW-30_1_00353).

Further reactions:
  Phosphoenolpyruvate => Pyruvate. ATP + Pyruvate <=> ADP + Phosphoenolpyruvate (R00200, EC 2.7.1.40). Catalysed by pyruvate kinase: ttuE (GJW-30_1_00259).
  Acetyl phosphate => Acetate. Acetyl phosphate + H2O <=> Acetate + Orthophosphate (R00317, EC 3.6.1.7). Catalysed by acylphosphatase: acyP (GJW-30_1_02911).
  Acetate <=> Acetyl adenylate. ATP + Acetate <=> Diphosphate + Acetyl adenylate (R00316, EC 6.2.1.1). Catalysed by acetyl-CoA synthetase: acsA_1 (GJW-30_1_00158), acsA_2 (GJW-30_1_00492), acs (GJW-30_1_01057), acsA_3 (GJW-30_1_01982).
  Acetyl adenylate <=> Acetyl-CoA. Acetyl adenylate + CoA <=> AMP + Acetyl-CoA (R00236, EC 6.2.1.1). Catalysed by acetyl-CoA synthetase: acsA_1, acsA_2, acs, acsA_3.
  Acetyl-CoA => Acetoacetyl-CoA. 2 Acetyl-CoA <=> CoA + Acetoacetyl-CoA (R00238, EC 2.3.1.9). Catalysed by acetyl-CoA C-acetyltransferase: GJW-30_1_00150, GJW-30_1_00613, phbA (GJW-30_1_00836), fadA_1 (GJW-30_1_02463), pcaF_2 (GJW-30_1_03244), GJW-30_1_03945.
  Acetyl-CoA => (S)-Malate. (S)-Malate + CoA <=> Acetyl-CoA + H2O + Glyoxylate (R00472, EC 2.3.3.9). Catalysed by malate synthase: aceB (GJW-30_1_00972).
  Acetyl-CoA => Malonyl-CoA. ATP + Acetyl-CoA + HCO3- <=> ADP + Orthophosphate + Malonyl-CoA (R00742, EC 6.4.1.2). Catalysed by acetyl-CoA carboxylase, biotin carboxylase subunit: accC (GJW-30_1_03432); acetyl-CoA carboxylase carboxyl transferase subunit alpha: accA (GJW-30_1_01485); acetyl-CoA carboxylase carboxyl transferase subunit beta: accD (GJW-30_1_04283); acetyl-CoA carboxylase biotin carboxyl carrier protein: accB (GJW-30_1_03431).
  Acetyl-CoA => alpha-Isopropylmalate. alpha-Isopropylmalate + CoA <=> Acetyl-CoA + 3-Methyl-2-oxobutanoic acid + H2O (R01213, EC 2.3.3.13). Catalysed by 2-isopropylmalate synthase: leuA (GJW-30_1_01914).
  (R)-Lactate => Pyruvate. (R)-Lactate + 2 Ferricytochrome c <=> Pyruvate + 2 Ferrocytochrome c + 2 H+ (R00197, EC 1.1.2.4). Catalysed by D-lactate dehydrogenase (cytochrome): GJW-30_1_01867.
  Oxaloacetate <=> Phosphoenolpyruvate. ATP + Oxaloacetate <=> ADP + Phosphoenolpyruvate + CO2 (R00341, EC 4.1.1.49). Catalysed by phosphoenolpyruvate carboxykinase (ATP): pckA (GJW-30_1_01808).
  Phosphoenolpyruvate => Pyruvate. Nucleoside triphosphate + Pyruvate <=> NDP + Phosphoenolpyruvate (R02320, EC 2.7.1.40). Catalysed by pyruvate kinase: ttuE.
  (S)-Malate <=> Fumarate. (S)-Malate <=> Fumarate + H2O (R01082, EC 4.2.1.2). Catalysed by fumarate hydratase, class I: fumA (GJW-30_1_02277); fumarate hydratase subunit alpha: ttdA (GJW-30_1_00140); fumarate hydratase, class II: fumC (GJW-30_1_01871).
  Fumarate => Succinate. Quinone + Succinate <=> Hydroquinone + Fumarate (R02164, EC 1.3.5.1). Catalysed by succinate dehydrogenase flavoprotein subunit: frdA (GJW-30_1_00143); succinate dehydrogenase iron-sulfur subunit: sdhB_1 (GJW-30_1_00136); succinate dehydrogenase subunit C: GJW-30_1_00137; succinate dehydrogenase subunit D: GJW-30_1_00138.
  (S)-Lactate => Pyruvate. (S)-Lactate + 2 Ferricytochrome c <=> Pyruvate + 2 Ferrocytochrome c + 2 H+ (R00196, EC 1.1.2.3). Catalysed by L-lactate dehydrogenase (cytochrome): mdlB (GJW-30_1_00765), lldD_1 (GJW-30_1_01311), lldD_2 (GJW-30_1_02650).
  Acetaldehyde <=> Acetate. Acetaldehyde + NAD+ + H2O <=> Acetate + NADH + H+ (R00710, EC 1.2.1.3). Catalysed by aldehyde dehydrogenase (NAD+): betB (GJW-30_1_00170), ald (GJW-30_1_00311).
  Ethanol <=> Acetaldehyde. Ethanol + NAD+ <=> Acetaldehyde + NADH + H+ (R00754, EC 1.1.1.1). Catalysed by S-(hydroxymethyl)glutathione dehydrogenase / alcohol dehydrogenase: flhA (GJW-30_1_03530); alcohol dehydrogenase, propanol-preferring: adh (GJW-30_1_00234), GJW-30_1_03515.
  (R)-S-Lactoylglutathione => (R)-Lactate. (R)-S-Lactoylglutathione + H2O <=> Glutathione + (R)-Lactate (R01736, EC 3.1.2.6). Catalysed by hydroxyacylglutathione hydrolase: gloB_1 (GJW-30_1_00869), GJW-30_1_01668.
  (R)-Lactaldehyde <=> Methylglyoxal. (R)-Lactaldehyde + NAD+ <=> Methylglyoxal + NADH + H+ (R02527, EC 1.1.1.79). Catalysed by glyoxylate/hydroxypyruvate reductase: ghrA (GJW-30_1_00703).
  (R)-S-Lactoylglutathione <=> Methylglyoxal. (R)-S-Lactoylglutathione <=> Glutathione + Methylglyoxal (R02530, EC 4.4.1.5). Catalysed by lactoylglutathione lyase: gloA_1 (GJW-30_1_02573), gloA_2 (GJW-30_1_02946).

Compounds on the reference map, across all species:
Pyruvate; Acetyl-CoA; Acetate; Oxaloacetate; Succinate; Formate; Thiamin diphosphate; Phosphoenolpyruvate; Malonyl-CoA; Acetaldehyde; Fumarate; (S)-Malate; (S)-Lactate; Acetyl phosphate; (R)-Lactate; Acetoacetyl-CoA; (S)-Lactaldehyde; Ethanol; Methylglyoxal; (R)-Lactaldehyde; (R)-2-Hydroxybutane-1,2,4-tricarboxylate; (R)-2-Ethylmalate; alpha-Isopropylmalate; Acetylenedicarboxylate; (R)-S-Lactoylglutathione; 2-Hydroxyethylenedicarboxylate; 2-(alpha-Hydroxyethyl)thiamine diphosphate; Acetyl adenylate; 2-Propylmalate; Enzyme N6-(lipoyl)lysine; Enzyme N6-(dihydrolipoyl)lysine; [Dihydrolipoyllysine-residue acetyltransferase] S-acetyldihydrolipoyllysine

Modules complete in this genome:
  CAM (Crassulacean acid metabolism), dark (M00168)
  Pyruvate oxidation, pyruvate => acetyl-CoA (M00307)
  CAM (Crassulacean acid metabolism), light (M00169)

Related pathways:
  Glycolysis / Gluconeogenesis; Citrate cycle (TCA cycle); Fatty acid biosynthesis; Alanine, aspartate and glutamate metabolism; Glycine, serine and threonine metabolism; Valine, leucine and isoleucine biosynthesis; Lysine biosynthesis; Glyoxylate and dicarboxylate metabolism; Propanoate metabolism; Butanoate metabolism; Nicotinate and nicotinamide metabolism
